(R)-pantothenate biosynthesis in Faunimonas pinastri

Class: Cofactor biosynthesis. Proteins placed by automatic annotation (unreviewed entries).

Sub-pathway: (R)-pantoate from 3-methyl-2-oxobutanoate
Step 2 of 2: 2-dehydropantoate 2-reductase (EC 1.1.1.169). Genes: SAMN05216548_10754 (A0A1H9IC27)
  (R)-pantoate + NADP(+) = 2-dehydropantoate + NADPH + H(+) [RHEA:16233]
